beta-Alanine metabolism - Serratia proteamaculans
KEGG pathway spe00410
Organism: Serratia proteamaculans (Prokaryotes > Bacteria > Enterobacteria > Serratia)
Derived from the reference map by orthology, which does not show that the pathway is active here.
Class: Metabolism > Metabolism of other amino acids

## Reactions
- Propenoyl-CoA <=> 3-Hydroxypropionyl-CoA. 3-Hydroxypropionyl-CoA <=> Propenoyl-CoA + H2O (R03045, EC 4.2.1.17). Catalysed by enoyl-CoA hydratase: Spro_3077; 3-hydroxyacyl-CoA dehydrogenase / enoyl-CoA hydratase / 3-hydroxybutyryl-CoA epimerase: Spro_3378; 3-hydroxyacyl-CoA dehydrogenase / enoyl-CoA hydratase / 3-hydroxybutyryl-CoA epimerase / enoyl-CoA isomerase: Spro_0261.
- 3-Oxopropanoate => Acetyl-CoA. 3-Oxopropanoate + CoA + NAD+ <=> Acetyl-CoA + CO2 + NADH + H+ (R00705, EC 1.2.1.18, 1.2.1.27). Catalysed by malonate-semialdehyde dehydrogenase (acetylating) / methylmalonate-semialdehyde dehydrogenase: Spro_0606, Spro_4663.
- 3-Oxopropanoate => Acetyl-CoA. 3-Oxopropanoate + CoA + NADP+ <=> Acetyl-CoA + CO2 + NADPH + H+ (R00706, EC 1.2.1.18). Catalysed by malonate-semialdehyde dehydrogenase (acetylating) / methylmalonate-semialdehyde dehydrogenase: Spro_0606, Spro_4663.
- 3-Oxopropanoate <=> beta-Alanine. L-Alanine + 3-Oxopropanoate <=> Pyruvate + beta-Alanine (R00907, EC 2.6.1.18). Catalysed by beta-alanine--pyruvate transaminase: Spro_0607.
- beta-Alanine <=> 3-Oxopropanoate. beta-Alanine + 2-Oxoglutarate <=> 3-Oxopropanoate + L-Glutamate (R00908, EC 2.6.1.19). Catalysed by 4-aminobutyrate aminotransferase: Spro_4306.
- beta-Alanine => Pantothenate. ATP + (R)-Pantoate + beta-Alanine <=> AMP + Diphosphate + Pantothenate (R02473, EC 6.3.2.1). Catalysed by pantoate--beta-alanine ligase: Spro_3992.
- L-Aspartate => beta-Alanine. L-Aspartate <=> beta-Alanine + CO2 (R00489, EC 4.1.1.11). Catalysed by aspartate 1-decarboxylase: Spro_3993.
- 3-Ureidopropionate <=> beta-Alanine. 3-Ureidopropionate + H2O <=> beta-Alanine + CO2 + Ammonia (R00905, EC 3.5.1.6). Catalysed by beta-ureidopropionase / N-carbamoyl-L-amino-acid hydrolase: Spro_2555.
- 3-Aminopropanal => beta-Alanine. 3-Aminopropanal + NAD+ + H2O <=> beta-Alanine + NADH + H+ (R00904, EC 1.2.1.3). Catalysed by aldehyde dehydrogenase (NAD+): Spro_3867.
- Spermidine => 1,3-Diaminopropane + 4-Aminobutyraldehyde. Spermidine + Oxygen + H2O <=> 1,3-Diaminopropane + 4-Aminobutyraldehyde + Hydrogen peroxide (R01914, EC 1.5.99.6). Catalysed by spermidine dehydrogenase: Spro_3641.
- 4-Aminobutyraldehyde => 4-Aminobutanoate. 4-Aminobutyraldehyde + NAD+ + H2O <=> 4-Aminobutanoate + NADH + H+ (R02549, EC 1.2.1.19, 1.2.1.3). Catalysed by aldehyde dehydrogenase (NAD+): Spro_3867; aminobutyraldehyde dehydrogenase: Spro_3642, Spro_3647.
